Organism: Coffea canephora
Source: MapMan bin assignment (PLAZA 5.0)

Ubc13-Uev1 conjugating E2 complex (5):
Cc01_g08650, Cc01_g12630, Cc02_g08050, Cc06_g06310, Cc11_g07010

Ligating E3 (5):
Cc11_g16030, Cc04_g11140, Cc10_g14580, Cc07_g18890, Cc07_g00090

MapMan bin: Protein homeostasis > ubiquitin-proteasome system > ubiquitin-fold protein conjugation > ubiquitin conjugation (ubiquitylation) > polyubiquitination
Identifier: 19.2.2.1.5
Parent bin: Protein homeostasis > ubiquitin-proteasome system > ubiquitin-fold protein conjugation > ubiquitin conjugation (ubiquitylation)
Child terms with annotated genes: Protein homeostasis > ubiquitin-proteasome system > ubiquitin-fold protein conjugation > ubiquitin conjugation (ubiquitylation) > polyubiquitination > Ubc13-Uev1 conjugating E2 complex (5); Protein homeostasis > ubiquitin-proteasome system > ubiquitin-fold protein conjugation > ubiquitin conjugation (ubiquitylation) > polyubiquitination > ligating E3 protein (RGLG) (5)
